Glycolysis / Gluconeogenesis - Pectobacterium wasabiae
KEGG pathway pws00010
Organism: Pectobacterium wasabiae (Prokaryotes > Bacteria > Enterobacteria > Pectobacterium)
Genes are placed on KEGG's reference pathway by orthology. The organism may not use every step.
Class: Metabolism > Carbohydrate metabolism

Glycolysis is the process of converting glucose into pyruvate and generating small amounts of ATP (energy) and NADH (reducing power). It is a central pathway that produces important precursor metabolites: six-carbon compounds of glucose-6P and fructose-6P and three-carbon compounds of glycerone-P, glyceraldehyde-3P, glycerate-3P, phosphoenolpyruvate, and pyruvate. Acetyl-CoA, another important precursor metabolite, is produced by oxidative decarboxylation of pyruvate. When the enzyme genes of this pathway are examined in completely sequenced genomes, the reaction steps of three-carbon compounds from glycerone-P to pyruvate form a conserved core module, which is found in almost all organisms and which sometimes contains operon structures in bacterial genomes. Gluconeogenesis is a synthesis pathway of glucose from noncarbohydrate precursors. It is essentially a reversal of glycolysis with minor variations of alternative paths.

[Pyruvate oxidation, pyruvate => acetyl-CoA (module M00307, complete in this genome)]
1. Pyruvate + Thiamin diphosphate => 2-(alpha-Hydroxyethyl)thiamine diphosphate. Pyruvate + Thiamin diphosphate <=> 2-(alpha-Hydroxyethyl)thiamine diphosphate + CO2 (R00014, EC 1.2.4.1). Catalysed by pyruvate dehydrogenase E1 component: A7983_03790.
2. 2-(alpha-Hydroxyethyl)thiamine diphosphate + Enzyme N6-(lipoyl)lysine <=> [Dihydrolipoyllysine-residue acetyltransferase] S-acetyldihydrolipoyllysine + Thiamin diphosphate (R03270, EC 1.2.4.1). Catalysed by pyruvate dehydrogenase E1 component: A7983_03790.
3. [Dihydrolipoyllysine-residue acetyltransferase] S-acetyldihydrolipoyllysine <=> Acetyl-CoA + Enzyme N6-(dihydrolipoyl)lysine. Acetyl-CoA + Enzyme N6-(dihydrolipoyl)lysine <=> CoA + [Dihydrolipoyllysine-residue acetyltransferase] S-acetyldihydrolipoyllysine (R02569, EC 2.3.1.12). Catalysed by pyruvate dehydrogenase E2 component (dihydrolipoyllysine-residue acetyltransferase): aceF (A7983_03785).
  Alternative to steps 1-3: Pyruvate => Acetyl-CoA. Pyruvate + CoA + NAD+ <=> Acetyl-CoA + CO2 + NADH + H+ (R00209, EC 1.2.1.104). Catalysed by pyruvate dehydrogenase E1 component: A7983_03790; dihydrolipoyl dehydrogenase: A7983_03780; pyruvate dehydrogenase E2 component (dihydrolipoyllysine-residue acetyltransferase): aceF. Alternatively: 2 Reduced ferredoxin + Acetyl-CoA + CO2 + 2 H+ <=> 2 Oxidized ferredoxin + Pyruvate + CoA (R01196, EC 1.2.7.1). Catalysed by pyruvate-ferredoxin/flavodoxin oxidoreductase: A7983_12110. Alternatively: Pyruvate + CoA + Oxidized flavodoxin <=> Acetyl-CoA + CO2 + Reduced flavodoxin (R10866, EC 1.2.8.1). Catalysed by pyruvate-ferredoxin/flavodoxin oxidoreductase: A7983_12110.
4. Enzyme N6-(dihydrolipoyl)lysine <=> Enzyme N6-(lipoyl)lysine. Enzyme N6-(dihydrolipoyl)lysine + NAD+ <=> Enzyme N6-(lipoyl)lysine + NADH + H+ (R07618, EC 1.8.1.4). Catalysed by dihydrolipoyl dehydrogenase: A7983_03780.

[Glycolysis (Embden-Meyerhof pathway), glucose => pyruvate (module M00001, partly present)]
1. alpha-D-Glucose => alpha-D-Glucose 6-phosphate. ATP + alpha-D-Glucose <=> ADP + alpha-D-Glucose 6-phosphate (R01786, EC 2.7.1.2). Catalysed by glucokinase: A7983_15545.
2. alpha-D-Glucose 6-phosphate <=> D-Fructose 6-phosphate (R13199, EC 5.3.1.9). Catalysed by glucose-6-phosphate isomerase: A7983_04840.
3. D-Fructose 6-phosphate => D-Fructose 1,6-bisphosphate. ATP + D-Fructose 6-phosphate <=> ADP + D-Fructose 1,6-bisphosphate (R00756, EC 2.7.1.11). Catalysed by 6-phosphofructokinase 1: A7983_06795.
4. D-Fructose 1,6-bisphosphate <=> Glycerone phosphate + D-Glyceraldehyde 3-phosphate (R01068, EC 4.1.2.13). Catalysed by fructose-bisphosphate aldolase, class II: A7983_09810, A7983_04540.
5. Glycerone phosphate <=> D-Glyceraldehyde 3-phosphate. Reaction R01015. No gene is listed for this step.
6. D-Glyceraldehyde 3-phosphate <=> 3-Phospho-D-glyceroyl phosphate. D-Glyceraldehyde 3-phosphate + Orthophosphate + NAD+ <=> 3-Phospho-D-glyceroyl phosphate + NADH + H+ (R01061, EC 1.2.1.12). Catalysed by glyceraldehyde 3-phosphate dehydrogenase (phosphorylating): A7983_18675.
7. 3-Phospho-D-glyceroyl phosphate <=> 3-Phospho-D-glycerate. ATP + 3-Phospho-D-glycerate <=> ADP + 3-Phospho-D-glyceroyl phosphate (R01512, EC 2.7.2.3). Catalysed by phosphoglycerate kinase: A7983_04545.
8. 3-Phospho-D-glycerate <=> 2-Phospho-D-glycerate. 2-Phospho-D-glycerate <=> 3-Phospho-D-glycerate (R01518, EC 5.4.2.11). Catalysed by 2,3-bisphosphoglycerate-dependent phosphoglycerate mutase: gpmA (A7983_15455); 2,3-bisphosphoglycerate-dependent phosphoglycerate mutase: A7983_04405.
9. 2-Phospho-D-glycerate <=> Phosphoenolpyruvate. 2-Phospho-D-glycerate <=> Phosphoenolpyruvate + H2O (R00658, EC 4.2.1.11). Catalysed by enolase 1/2/3: A7983_02830.
10. Phosphoenolpyruvate => Pyruvate. ATP + Pyruvate <=> ADP + Phosphoenolpyruvate (R00200, EC 2.7.1.40). Catalysed by pyruvate kinase: A7983_17815, A7983_03200, A7983_21460.

[Gluconeogenesis, oxaloacetate => fructose-6P (module M00003, partly present)]
1. Oxaloacetate => Phosphoenolpyruvate. ATP + Oxaloacetate <=> ADP + Phosphoenolpyruvate + CO2 (R00341, EC 4.1.1.49). Catalysed by phosphoenolpyruvate carboxykinase (ATP): A7983_05495.
2. Phosphoenolpyruvate <=> 2-Phospho-D-glycerate. Reaction R00658 (A7983_02830), as in step 9 of module M00001.
3. 2-Phospho-D-glycerate <=> 3-Phospho-D-glycerate. Reaction R01518 (gpmA, A7983_04405), as in step 8 of module M00001.
4. 3-Phospho-D-glycerate <=> 3-Phospho-D-glyceroyl phosphate. Reaction R01512 (A7983_04545), as in step 7 of module M00001.
5. 3-Phospho-D-glyceroyl phosphate <=> D-Glyceraldehyde 3-phosphate. Reaction R01061 (A7983_18675), as in step 6 of module M00001.
6. D-Glyceraldehyde 3-phosphate <=> Glycerone phosphate. Reaction R01015. No gene is listed for this step.
7. Glycerone phosphate + D-Glyceraldehyde 3-phosphate <=> D-Fructose 1,6-bisphosphate. Reaction R01068 (A7983_09810, A7983_04540), as in step 4 of module M00001.
8. D-Fructose 1,6-bisphosphate => D-Fructose 6-phosphate. D-Fructose 1,6-bisphosphate + H2O <=> D-Fructose 6-phosphate + Orthophosphate (R00762, EC 3.1.3.11). Catalysed by fructose-1,6-bisphosphatase II: A7983_06675; fructose-1,6-bisphosphatase I: A7983_04610.

[Further reactions]
  alpha-D-Glucose <=> beta-D-Glucose (R01602, EC 5.1.3.3). Catalysed by aldose 1-epimerase: A7983_15485.
  beta-D-Glucose => beta-D-Glucose 6-phosphate. ATP + beta-D-Glucose <=> ADP + beta-D-Glucose 6-phosphate (R01600, EC 2.7.1.2). Catalysed by glucokinase: A7983_15545.
  alpha-D-Glucose 6-phosphate <=> beta-D-Glucose 6-phosphate (R02739, EC 5.1.3.15, 5.3.1.9). Catalysed by glucose-6-phosphate 1-epimerase: A7983_18670; glucose-6-phosphate isomerase: A7983_04840.
  alpha-D-Glucose 6-phosphate <=> beta-D-Fructose 6-phosphate (R02740, EC 5.3.1.9). Catalysed by glucose-6-phosphate isomerase: A7983_04840.
  Pyruvate <=> Phosphoenolpyruvate. ATP + Pyruvate + H2O <=> AMP + Phosphoenolpyruvate + Orthophosphate (R00199, EC 2.7.9.2). Catalysed by pyruvate, water dikinase: A7983_21535.
  Acetate => Acetyl-CoA. ATP + Acetate + CoA <=> AMP + Diphosphate + Acetyl-CoA (R00235, EC 6.2.1.1). Catalysed by acetyl-CoA synthetase: A7983_12000.
  Acetaldehyde <=> Acetate. Acetaldehyde + NADP+ + H2O <=> Acetate + NADPH + H+ (R00711, EC 1.2.1.-). Catalysed by aldehyde dehydrogenase: A7983_08365.
  Ethanol <=> Acetaldehyde. Ethanol + NADP+ <=> Acetaldehyde + NADPH + H+ (R00746, EC 1.1.1.2). Catalysed by alcohol/geraniol dehydrogenase (NADP+): A7983_01800.
  Ethanol <=> Acetaldehyde. Ethanol + NAD+ <=> Acetaldehyde + NADH + H+ (R00754, EC 1.1.1.1). Catalysed by S-(hydroxymethyl)glutathione dehydrogenase / alcohol dehydrogenase: A7983_16945; acetaldehyde dehydrogenase / alcohol dehydrogenase: A7983_18775; alcohol dehydrogenase, propanol-preferring: A7983_01810.
  D-Glucose 1-phosphate => alpha-D-Glucose. D-Glucose 1-phosphate + H2O <=> alpha-D-Glucose + Orthophosphate (R00947, EC 3.1.3.10). Catalysed by glucose-1-phosphatase: A7983_07930.
  D-Glucose 1-phosphate <=> alpha-D-Glucose 6-phosphate (R00959, EC 5.4.2.2). Catalysed by phosphoglucomutase: A7983_15150.
  D-Glucose => alpha-D-Glucose 6-phosphate. Protein N(pi)-phospho-L-histidine + D-Glucose <=> Protein histidine + alpha-D-Glucose 6-phosphate (R02738, EC 2.7.1.199). Catalysed by sugar PTS system EIIA component: A7983_12340; glucose PTS system EIICB or EIICBA component: A7983_21725.
  Salicin => Salicin 6-phosphate. Protein N(pi)-phospho-L-histidine + Salicin <=> Protein histidine + Salicin 6-phosphate (R04394, EC 2.7.1.-). Catalysed by beta-glucoside (arbutin/salicin/cellobiose) PTS system EIICB component: A7983_19745; sugar PTS system EIIA component: A7983_12340.
  Salicin 6-phosphate => beta-D-Glucose 6-phosphate. Salicin 6-phosphate + H2O <=> Salicyl alcohol + beta-D-Glucose 6-phosphate (R05134, EC 3.2.1.86). Catalysed by 6-phospho-beta-glucosidase: A7983_11225, A7983_07260, A7983_07385, A7983_21190, A7983_21445, A7983_19740.
  Arbutin => Arbutin 6-phosphate. Protein N(pi)-phospho-L-histidine + Arbutin <=> Protein histidine + Arbutin 6-phosphate (R05132, EC 2.7.1.-). Catalysed by beta-glucoside (arbutin/salicin/cellobiose) PTS system EIICB component: A7983_19745; sugar PTS system EIIA component: A7983_12340.
  Arbutin 6-phosphate => beta-D-Glucose 6-phosphate. Arbutin 6-phosphate + H2O <=> Hydroquinone + beta-D-Glucose 6-phosphate (R05133, EC 3.2.1.86). Catalysed by 6-phospho-beta-glucosidase: A7983_11225, A7983_07260, A7983_07385, A7983_21190, A7983_21445, A7983_19740.

[Compounds on the reference map, across all species]
Pyruvate; Acetyl-CoA; D-Glucose; Acetate; Oxaloacetate; Thiamin diphosphate; Phosphoenolpyruvate; Acetaldehyde; D-Fructose 6-phosphate; D-Glucose 1-phosphate; Glycerone phosphate; D-Glyceraldehyde 3-phosphate; (S)-Lactate; 3-Phospho-D-glycerate; beta-D-Glucose; 3-Phospho-D-glyceroyl phosphate; alpha-D-Glucose; D-Fructose 1,6-bisphosphate; Ethanol; 2-Phospho-D-glycerate; alpha-D-Glucose 6-phosphate; 2,3-Bisphospho-D-glycerate; beta-D-Glucose 6-phosphate; Salicin; 2-(alpha-Hydroxyethyl)thiamine diphosphate; Arbutin; Arbutin 6-phosphate; Salicin 6-phosphate; Enzyme N6-(lipoyl)lysine; Enzyme N6-(dihydrolipoyl)lysine; [Dihydrolipoyllysine-residue acetyltransferase] S-acetyldihydrolipoyllysine

[Modules complete in this genome]
  Pyruvate oxidation, pyruvate => acetyl-CoA (M00307)

[Related pathways]
  Citrate cycle (TCA cycle); Pentose phosphate pathway; Starch and sucrose metabolism; Pyruvate metabolism; Propanoate metabolism; Carbon fixation by Calvin cycle
